Protein lipoylation via endogenous pathway in Acinetobacter wuhouensis

Class: Protein modification. Proteins placed by automatic annotation (unreviewed entries).

Sub-pathway: protein N(6)-(lipoyl)lysine from octanoyl-[acyl-carrier-protein]
Step 1 of 2: lipoyl(octanoyl) transferase (EC 2.3.1.181). Genes: lipB (EXU28_05615, A0A4Q7AI52)
  octanoyl-[ACP] + L-lysyl-[protein] = N(6)-octanoyl-L-lysyl-[protein] + holo-[ACP] + H(+) [RHEA:17665]
Step 2 of 2: lipoyl synthase (EC 2.8.1.8). Genes: lipA (EXU28_00910, A0A3G2T456), lipA (EXU28_00890, A0A4Q7AND8)
  [[Fe-S] cluster scaffold protein carrying a second [4Fe-4S](2+) cluster] + N(6)-octanoyl-L-lysyl-[protein] + 2 oxidized [2Fe-2S]-[ferredoxin] + 2 S-adenosyl-L-methionine + 4 H(+) = [[Fe-S] cluster scaffold protein] + N(6)-[(R)-dihydrolipoyl]-L-lysyl-[protein] + 4 Fe(3+) + 2 hydrogen sulfide + 2 5'-deoxyadenosine + 2 L-methionine + 2 reduced [2Fe-2S]-[ferredoxin] [RHEA:16585]
